Organism: Deinococcus arcticus. Proteins placed by automatic annotation (unreviewed entries).

Sub-pathway: L-kynurenine from L-tryptophan
Step 1 of 2: tryptophan 2,3-dioxygenase (EC 1.13.11.11). Genes: kynA (C8263_06545, A0A2T3W979)
  L-tryptophan + O2 = N-formyl-L-kynurenine [RHEA:24536]
Step 2 of 2: arylformamidase (EC 3.5.1.9). Genes: kynB (C8263_16715, A0A2T3W4G3)
  N-formyl-L-kynurenine + H2O = L-kynurenine + formate + H(+) [RHEA:13009]

Pathway: L-tryptophan degradation via kynurenine pathway (amino-acid degradation) in Deinococcus arcticus.
